# Predicted complex RUFY1-RUFY2-RUFY3
Organism: Homo sapiens
Complex Portal accession: CPX-17583

Components:
RUFY3 (Protein RUFY3, UniProt Q7L099)
RUFY2 (RUN and FYVE domain-containing protein 2, UniProt Q8WXA3)
RUFY1 (RUN and FYVE domain-containing protein 1, UniProt Q96T51)

hu.MAP: huMAP3_02868.1
Evidence: machine learning method evidence used in automatic assertion (ECO:0008004)